Organism: Peucedramus taeniatus. Proteins placed by automatic annotation (unreviewed entries).

Member: tRNA 4-demethylwyosine synthase (AdoMet-dependent) (EC 4.1.3.44). Genes: Tyw1 (PEUTAE_R09104, A0A852FI34)
  N(1)-methylguanosine(37) in tRNA(Phe) + pyruvate + S-adenosyl-L-methionine = 4-demethylwyosine(37) in tRNA(Phe) + 5'-deoxyadenosine + L-methionine + CO2 + H2O [RHEA:36347]
Member: tRNA(Phe) 7-[(3-amino-3-carboxypropyl)-4-demethylwyosine(37)-N(4)]-methyltransferase (EC 2.1.1.282). Genes: Tyw3 (PEUTAE_R12151, A0A852EVG8)
  4-demethyl-7-[(3S)-3-amino-3-carboxypropyl]wyosine(37) in tRNA(Phe) + S-adenosyl-L-methionine = 7-[(3S)-3-amino-3-carboxypropyl]wyosine(37) in tRNA(Phe) + S-adenosyl-L-homocysteine + H(+) [RHEA:36635]
Member: tRNA(Phe) {7-[3-amino-3-(methoxycarbonyl)propyl]wyosine(37)-N}-methoxycarbonyltransferase (EC 2.3.1.231); tRNA(Phe) [7-(3-amino-3-carboxypropyl)wyosine(37)-O]-methyltransferase (EC 2.1.1.290). Genes: Lcmt2 (PEUTAE_R12692, A0A852FRI6)
  7-[(3S)-(3-amino-3-methoxycarbonyl)propyl]wyosine(37) in tRNA(Phe) + S-adenosyl-L-methionine + CO2 = wybutosine(37) in tRNA(Phe) + S-adenosyl-L-homocysteine + 2 H(+) [RHEA:37119]
  7-[(3S)-3-amino-3-carboxypropyl]wyosine(37) in tRNA(Phe) + S-adenosyl-L-methionine = 7-[(3S)-(3-amino-3-methoxycarbonyl)propyl]wyosine(37) in tRNA(Phe) + S-adenosyl-L-homocysteine [RHEA:36903]

Pathway: wybutosine-tRNA(Phe) biosynthesis (trna modification) in Peucedramus taeniatus.
